MapMan bin: Phytohormone action > gibberellin > biosynthesis > ent-kaurenoic acid oxidase
Species: Brassica oleracea
Database: MapMan bin assignment (PLAZA 5.0)
Identifier: 11.6.1.4
Parent bin: Phytohormone action > gibberellin > biosynthesis

Genes assigned to this bin (1):
- BolC7t44733H
